Pathway: Phenylalanine, tyrosine and tryptophan biosynthesis - Microbulbifer bruguierae
KEGG pathway mbrg00400
Organism: Microbulbifer bruguierae (Prokaryotes > Bacteria > other Gammaproteobacteria > Microbulbifer)
The steps and any description are KEGG's general ones. This genome's genes are matched to them by orthology.
Class: Metabolism > Amino acid metabolism

Shikimate pathway, phosphoenolpyruvate + erythrose-4P => chorismate (module M00022, complete in this genome)
1. Phosphoenolpyruvate + D-Erythrose 4-phosphate => 2-Dehydro-3-deoxy-D-arabino-heptonate 7-phosphate. Phosphoenolpyruvate + D-Erythrose 4-phosphate + H2O <=> 2-Dehydro-3-deoxy-D-arabino-heptonate 7-phosphate + Orthophosphate (R01826, EC 2.5.1.54). Catalysed by 3-deoxy-7-phosphoheptulonate synthase: PVT68_00895, PVT68_01455.
2. 2-Dehydro-3-deoxy-D-arabino-heptonate 7-phosphate => 3-Dehydroquinate. 2-Dehydro-3-deoxy-D-arabino-heptonate 7-phosphate <=> 3-Dehydroquinate + Orthophosphate (R03083, EC 4.2.3.4). Catalysed by 3-dehydroquinate synthase: aroB (PVT68_09950).
3. 3-Dehydroquinate <=> 3-Dehydroshikimate. 3-Dehydroquinate <=> 3-Dehydroshikimate + H2O (R03084, EC 4.2.1.10). Catalysed by 3-dehydroquinate dehydratase II: aroQ (PVT68_09465).
4. 3-Dehydroshikimate <=> Shikimate. Shikimate + NADP+ <=> 3-Dehydroshikimate + NADPH + H+ (R02413, EC 1.1.1.25). Catalysed by shikimate dehydrogenase: aroE (PVT68_11180).
5. Shikimate => Shikimate 3-phosphate. ATP + Shikimate <=> ADP + Shikimate 3-phosphate (R02412, EC 2.7.1.71). Catalysed by shikimate kinase: PVT68_00280, PVT68_09955.
6. Shikimate 3-phosphate <=> 5-O-(1-Carboxyvinyl)-3-phosphoshikimate. Phosphoenolpyruvate + Shikimate 3-phosphate <=> Orthophosphate + 5-O-(1-Carboxyvinyl)-3-phosphoshikimate (R03460, EC 2.5.1.19). Catalysed by cyclohexadieny/prephenate dehydrogenase / 3-phosphoshikimate 1-carboxyvinyltransferase: PVT68_00375.
7. 5-O-(1-Carboxyvinyl)-3-phosphoshikimate => Chorismate. 5-O-(1-Carboxyvinyl)-3-phosphoshikimate <=> Chorismate + Orthophosphate (R01714, EC 4.2.3.5). Catalysed by chorismate synthase: aroC (PVT68_06015).

Tryptophan biosynthesis, chorismate => tryptophan (module M00023, complete in this genome)
1. Chorismate => Anthranilate. Chorismate + Ammonia <=> Anthranilate + Pyruvate + H2O (R00985, EC 4.1.3.27). Catalysed by anthranilate synthase component I: trpE (PVT68_13830); anthranilate synthase component II: PVT68_13840. Alternatively: Chorismate + L-Glutamine <=> Anthranilate + Pyruvate + L-Glutamate (R00986, EC 4.1.3.27). Catalysed by anthranilate synthase component I: trpE; anthranilate synthase component II: PVT68_13840.
2. Anthranilate <=> N-(5-Phospho-D-ribosyl)anthranilate. N-(5-Phospho-D-ribosyl)anthranilate + Diphosphate <=> Anthranilate + 5-Phospho-alpha-D-ribose 1-diphosphate (R01073, EC 2.4.2.18). Catalysed by anthranilate phosphoribosyltransferase: trpD (PVT68_13845).
3. N-(5-Phospho-D-ribosyl)anthranilate <=> 1-(2-Carboxyphenylamino)-1-deoxy-D-ribulose 5-phosphate (R03509, EC 5.3.1.24). Catalysed by phosphoribosylanthranilate isomerase: PVT68_05965.
4. 1-(2-Carboxyphenylamino)-1-deoxy-D-ribulose 5-phosphate <=> Indoleglycerol phosphate. 1-(2-Carboxyphenylamino)-1-deoxy-D-ribulose 5-phosphate <=> Indoleglycerol phosphate + CO2 + H2O (R03508, EC 4.1.1.48). Catalysed by indole-3-glycerol phosphate synthase: trpC (PVT68_13850).
5. Indoleglycerol phosphate <=> L-Tryptophan. L-Serine + Indoleglycerol phosphate <=> L-Tryptophan + D-Glyceraldehyde 3-phosphate + H2O (R02722, EC 4.2.1.20). Catalysed by tryptophan synthase alpha chain: trpA (PVT68_05955); tryptophan synthase beta chain: trpB (PVT68_05960).

Tyrosine biosynthesis, chorismate => arogenate => tyrosine (module M00040, partly present)
1. Chorismate <=> Prephenate (R01715, EC 5.4.99.5). Catalysed by chorismate mutase / prephenate dehydratase: pheA (PVT68_00370).
2. Prephenate => L-Arogenate. Reaction R01731. No gene is listed for this step.
3. L-Arogenate => L-Tyrosine. L-Arogenate + NAD+ <=> L-Tyrosine + CO2 + NADH + H+ (R00732, EC 1.3.1.43). Catalysed by cyclohexadieny/prephenate dehydrogenase / 3-phosphoshikimate 1-carboxyvinyltransferase: PVT68_00375.

Further reactions
  Prephenate => Phenylpyruvate. Prephenate <=> Phenylpyruvate + H2O + CO2 (R01373, EC 4.2.1.51). Catalysed by chorismate mutase / prephenate dehydratase: pheA.
  Phenylpyruvate <=> L-Phenylalanine. L-Phenylalanine + 2-Oxoglutarate <=> Phenylpyruvate + L-Glutamate (R00694, EC 2.6.1.1, 2.6.1.9). Catalysed by aspartate aminotransferase: PVT68_00890; histidinol-phosphate aminotransferase: hisC (PVT68_15255), PVT68_09625.
  Prephenate <=> 3-(4-Hydroxyphenyl)pyruvate. Prephenate + NAD+ <=> 3-(4-Hydroxyphenyl)pyruvate + CO2 + NADH + H+ (R01728, EC 1.3.1.12). Catalysed by cyclohexadieny/prephenate dehydrogenase / 3-phosphoshikimate 1-carboxyvinyltransferase: PVT68_00375.
  3-(4-Hydroxyphenyl)pyruvate <=> L-Tyrosine. L-Tyrosine + 2-Oxoglutarate <=> 3-(4-Hydroxyphenyl)pyruvate + L-Glutamate (R00734, EC 2.6.1.1, 2.6.1.9). Catalysed by aspartate aminotransferase: PVT68_00890; histidinol-phosphate aminotransferase: hisC, PVT68_09625.
  L-Arogenate => L-Phenylalanine. L-Arogenate <=> L-Phenylalanine + H2O + CO2 (R00691, EC 4.2.1.51). Catalysed by chorismate mutase / prephenate dehydratase: pheA.
  Indoleglycerol phosphate <=> Indole. Indoleglycerol phosphate <=> Indole + D-Glyceraldehyde 3-phosphate (R02340, EC 4.2.1.20). Catalysed by tryptophan synthase alpha chain: trpA; tryptophan synthase beta chain: trpB.
  Indole => L-Tryptophan. L-Serine + Indole <=> L-Tryptophan + H2O (R00674, EC 4.2.1.20). Catalysed by tryptophan synthase alpha chain: trpA; tryptophan synthase beta chain: trpB.
  L-Phenylalanine => L-Tyrosine. Tetrahydrobiopterin + L-Phenylalanine + Oxygen <=> Dihydrobiopterin + L-Tyrosine + H2O (R01795, EC 1.14.16.1). Catalysed by phenylalanine-4-hydroxylase: phhA (PVT68_01230).

Modules complete in this genome
  Shikimate pathway, phosphoenolpyruvate + erythrose-4P => chorismate (M00022)
  Tryptophan biosynthesis, chorismate => tryptophan (M00023)
